Hopanoid biosynthesis in Cystobacter fuscus DSM 2262

Class: Secondary metabolite biosynthesis. Proteins placed by automatic annotation (unreviewed entries).

Other members. Genes: D187_007723 (S9NZS7), D187_003104 (S9P429)
